Minicystis-rosea (paromita98/RECONSTRUCTION-OF-GENOME-SCALE-METABOLIC-MODEL): menaquinol-13 biosynthesis
Organism: Minicystis rosea
5 reactions.

- S-Adenosyl-L-methionine + Demethylphylloquinone → H+ + S-Adenosyl-homocysteine + Vitamin K1 in the cytosol. rxn04674 (EC 2.1.1.163), no gene assigned.
- 1-4-Dihydroxy-2-naphthoate + Farnesylfarnesylgeraniol → CO2 + PPi + 2-Demethylmenaquinol 8 in the cytosol. 1,4-dihydroxy-2-naphthoate octaprenyltransferase (EC 2.5.1.74), no gene assigned.
- S-Adenosyl-L-methionine + 2-Demethylmenaquinol 8 → H+ + S-Adenosyl-homocysteine + Menaquinol 8 in the cytosol. S-adenosylmethione:2-demthylmenaquinole methyltransferase (menaquinone 8) (EC 2.1.1.163), no gene assigned.
- 1-4-Dihydroxy-2-naphthoate + all-trans-Hexaprenyl diphosphate → CO2 + PPi + 2-[(2E,6E,10E,14E,18E)-3,7,11,15,19,23-hexamethyltetracosa-2,6,10,14,18,22-hexaen-1-yl]naphthalene-1,4-diol in the cytosol. 1-4-dihydroxy-2-naphthoate-hexaprenyltransferase (EC 2.5.1.74), no gene assigned.
- S-Adenosyl-L-methionine + 2-[(2E,6E,10E,14E,18E)-3,7,11,15,19,23-hexamethyltetracosa-2,6,10,14,18,22-hexaen-1-yl]naphthalene-1,4-diol → H+ + S-Adenosyl-homocysteine + Menaquinol6 in the cytosol. RXN-9220 (EC 2.1.1.163), no gene assigned.